Pathway: Secondary bile acid biosynthesis - Celeribacter ethanolicus
KEGG pathway ceh00121
Organism: Celeribacter ethanolicus (Prokaryotes > Bacteria > Alphaproteobacteria > Celeribacter)
Projected from a reference pathway through KEGG orthologs, so not all of it need apply to this organism.
Class: Metabolism > Lipid metabolism

[Genes]
CEW89_10655: oxidoreductase [K00076; EC 1.1.1.159]
